Organism: Roseospira navarrensis. Proteins placed by automatic annotation (unreviewed entries).

Sub-pathway: D-glyceraldehyde 3-phosphate and glycerone phosphate from D-glucose
Step 2 of 4: glucose-6-phosphate isomerase (EC 5.3.1.9). Genes: pgi (GHC57_18435, A0A7X1ZHB9)
  alpha-D-glucose 6-phosphate = beta-D-fructose 6-phosphate [RHEA:11816]
Step 3 of 4: diphosphate--fructose-6-phosphate 1-phosphotransferase (EC 2.7.1.90). Genes: pfp (GHC57_06765, A0A7X2D429)
  beta-D-fructose 6-phosphate + diphosphate = beta-D-fructose 1,6-bisphosphate + phosphate + H(+) [RHEA:13613]
Step 3 of 4: 6-phosphofructokinase (EC 2.7.1.11). Genes: pfkA (GHC57_16640, A0A7X1ZJ20)
  beta-D-fructose 6-phosphate + ATP = beta-D-fructose 1,6-bisphosphate + ADP + H(+) [RHEA:16109]
Step 4 of 4: fructose-bisphosphate aldolase (EC 4.1.2.13). Genes: GHC57_04735 (A0A7X1ZEA2), GHC57_04325 (A0A7X2D421)
  beta-D-fructose 1,6-bisphosphate = D-glyceraldehyde 3-phosphate + dihydroxyacetone phosphate [RHEA:14729]

Sub-pathway: D-glyceraldehyde 3-phosphate from glycerone phosphate
Step 1 of 1: triose-phosphate isomerase (EC 5.3.1.1). Genes: tpiA (GHC57_06010, A0A7X2D298)
  D-glyceraldehyde 3-phosphate = dihydroxyacetone phosphate [RHEA:18585]

Sub-pathway: pyruvate from D-glyceraldehyde 3-phosphate
Step 2 of 5: phosphoglycerate kinase (EC 2.7.2.3). Genes: pgk (GHC57_07075, A0A7X2D2Z1)
  (2R)-3-phosphoglycerate + ATP = (2R)-3-phospho-glyceroyl phosphate + ADP [RHEA:14801]
Step 3 of 5: phosphoglycerate mutase (2,3-diphosphoglycerate-dependent) (EC 5.4.2.11); phosphoglycerate mutase (2,3-diphosphoglycerate-independent) (EC 5.4.2.12). Genes: gpmI (GHC57_13415, A0A7X1ZFS7)
  (2R)-2-phosphoglycerate = (2R)-3-phosphoglycerate [RHEA:15901]
Step 4 of 5: phosphopyruvate hydratase (EC 4.2.1.11). Genes: eno (GHC57_01500, A0A7X1ZB82)
  (2R)-2-phosphoglycerate = phosphoenolpyruvate + H2O [RHEA:10164]
Step 5 of 5: pyruvate kinase (EC 2.7.1.40). Genes: pyk (GHC57_17460, A0A7X1ZH80)
  pyruvate + ATP = phosphoenolpyruvate + ADP + H(+) [RHEA:18157]

Not placed at a step:
Other members. Genes: GHC57_11715 (A0A7X1ZGU1)

Pathway: glycolysis (carbohydrate degradation) in Roseospira navarrensis.
